Organism: Setaria italica. PlantSEED functional roles with their genes and reactions; genes were assigned by protein similarity to curated Arabidopsis enzymes.

Hexokinase (EC 2.7.1.1)
  genes: Si024585m, Si001164m, Si001323m, Si001129m, Si021809m, Si021993m
  ATP + beta-D-Glucose <=> ADP + H+ + beta-D-Glucose 6-phosphate
  ATP + MANNOSE <=> ADP + H+ + D-mannose-6-phosphate
  ATP + alpha-D-Galactose <=> ADP + H+ + D-Galactose 1-phosphate
  ATP + alpha-D-Glucose <=> ADP + H+ + alpha-D-Glucose 6-phosphate
  ATP + beta-D-Fructose <=> ADP + H+ + beta-D-Fructose 6-phosphate
Glucose-6-phosphate isomerase (EC 5.3.1.9)
  genes: Si029228m, Si034932m
  beta-D-Glucose 6-phosphate <=> D-fructose-6-phosphate
  alpha-D-Glucose 6-phosphate <=> beta-D-Fructose 6-phosphate
L-fucose kinase (EC 2.7.1.52)
  genes: Si034216m
  ATP + L-Fucose <=> ADP + H+ + L-Fucose 1-phosphate
Fucose-1-phosphate guanylyltransferase (EC 2.7.7.30)
  genes: Si034216m
  GTP + H+ + L-Fucose 1-phosphate <=> PPi + GUANOSINE_DIPHOSPHATE_FUCOSE
GDP-L-fucose synthetase (EC 1.1.1.271)
  genes: Si007894m, Si006843m
  NADP + GUANOSINE_DIPHOSPHATE_FUCOSE <=> NADPH + H+ + GDP-4-dehydro-D-rhamnose
Mannose-6-phosphate isomerase (EC 5.3.1.8)
  genes: Si026349m, Si001484m
  D-mannose-6-phosphate <=> beta-D-Fructose 6-phosphate
Phosphomannomutase (EC 5.4.2.8)
  genes: Si023057m
  D-mannose-6-phosphate <=> D-Mannose1-phosphate
Mannose-1-phosphate guanylyltransferase (EC 2.7.7.13 )
  genes: Si001333m, Si010432m, Si036322m
  GTP + H+ + D-Mannose1-phosphate <=> PPi + GDP-mannose
GDP-mannose 4,6-dehydratase (EC 4.2.1.47)
  genes: Si006699m
  GDP-mannose => H2O + GDP-4-dehydro-D-rhamnose
Phosphoglucomutase (EC 5.4.2.2)
  genes: Si034613m, Si034762m
  Glucose-1-phosphate <=> alpha-D-Glucose 6-phosphate
GDP-mannose 3,5-epimerase (EC 5.1.3.18)
  genes: Si035895m, Si013761m, Si026519m
  GDP-mannose <=> GDP-L-galactose
  GDP-mannose <=> GDP-L-gulose

PlantSEED subsystem: GDP-sugars biosynthesis and interconversions.
Class: Carbohydrates
MetaCyc pathways covered: GDP-L-galactose biosynthesis; GDP-mannose biosynthesis; GDP-glucose biosynthesis; GDP-L-fucose biosynthesis II (from L-fucose); GDP-L-fucose biosynthesis I (from GDP-D-mannose)